# Secondary metabolism

Organism: Lupinus albus
Source: MapMan bin assignment (PLAZA 5.0)

Secondary metabolism > terpenoids (102):
- Lalb_Chr04g0249761
- Lalb_Chr19g0132241
- Lalb_Chr17g0348181
- Lalb_Chr15g0090211
- Lalb_Chr11g0075841
- Lalb_Chr13g0297811
- Lalb_Chr21g0310911
- Lalb_Chr14g0374701
- Lalb_Chr05g0211481
- Lalb_Chr23g0278211
- Lalb_Chr19g0138541
- Lalb_Chr20g0122571
- Lalb_Chr06g0168491
- Lalb_Chr11g0075821
- Lalb_Chr24g0399531
- Lalb_Chr03g0031381
- Lalb_Chr09g0333151
- Lalb_Chr01g0015561
- Lalb_Chr22g0349481
- Lalb_Chr21g0316261
- Lalb_Chr02g0146341
- Lalb_Chr02g0148681
- Lalb_Chr02g0154231
- Lalb_Chr16g0391721
- Lalb_Chr03g0034851
- Lalb_Chr07g0182731
- Lalb_Chr08g0244501
- Lalb_Chr17g0349291
- Lalb_Chr03g0025841
- Lalb_Chr12g0201571
- Lalb_Chr16g0383181
- Lalb_Chr12g0209981
- Lalb_Chr17g0335881
- Lalb_Chr15g0080191
- Lalb_Chr05g0225141
- Lalb_Chr21g0309221
- Lalb_Chr21g0315241
- Lalb_Chr20g0122081
- Lalb_Chr15g0088311
- Lalb_Chr11g0064681
- Lalb_Chr01g0002771
- Lalb_Chr18g0048331
- Lalb_Chr14g0367991
- Lalb_Chr22g0361651
- Lalb_Chr13g0304381
- Lalb_Chr25g0285611
- Lalb_Chr09g0320831
- Lalb_Chr21g0317811
- Lalb_Chr06g0166461
- Lalb_Chr20g0119601
- Lalb_Chr10g0104041
- Lalb_Chr01g0011591
- Lalb_Chr14g0365941
- Lalb_Chr18g0057831
- Lalb_Chr22g0358281
- Lalb_Chr09g0333631
- Lalb_Chr03g0038311
- Lalb_Chr16g0381581
- Lalb_Chr04g0251521
- Lalb_Chr23g0278241
- Lalb_Chr18g0044221
- Lalb_Chr06g0167981
- Lalb_Chr07g0187861
- Lalb_Chr22g0361641
- Lalb_Chr09g0325921
- Lalb_Chr19g0130661
- Lalb_Chr03g0027311
- Lalb_Chr16g0378561
- Lalb_Chr19g0135671
- Lalb_Chr05g0216261
- Lalb_Chr16g0377961
- Lalb_Chr22g0361671
- Lalb_Chr19g0140211
- Lalb_Chr11g0066741
- Lalb_Chr00c02g0404101
- Lalb_Chr23g0265211
- Lalb_Chr07g0176831
- Lalb_Chr09g0334481
- Lalb_Chr05g0227701
- Lalb_Chr04g0260811
- Lalb_Chr18g0055821
- Lalb_Chr06g0161321
- Lalb_Chr01g0008141
- Lalb_Chr12g0196411
- Lalb_Chr24g0394611
- Lalb_Chr25g0282761
- Lalb_Chr16g0380191
- Lalb_Chr03g0034111
- Lalb_Chr05g0214981
- Lalb_Chr16g0380311
- Lalb_Chr08g0232411
- Lalb_Chr10g0098501
- Lalb_Chr01g0002201
- Lalb_Chr24g0393571
- Lalb_Chr23g0268811
- Lalb_Chr18g0057421
- Lalb_Chr23g0268141
- Lalb_Chr01g0020421
- Lalb_Chr20g0107981
- Lalb_Chr15g0088621
- Lalb_Chr10g0105831
- Lalb_Chr19g0134661

Secondary metabolism > phenolics (85):
Lalb_Chr05g0219351, Lalb_Chr01g0010781, Lalb_Chr08g0239561, Lalb_Chr03g0036641, Lalb_Chr17g0341531, Lalb_Chr04g0257661, Lalb_Chr22g0354671, Lalb_Chr09g0327131, Lalb_Chr16g0388871, Lalb_Chr15g0083691, Lalb_Chr23g0272211, Lalb_Chr09g0320261, Lalb_Chr18g0059771, Lalb_Chr09g0320251, Lalb_Chr07g0178871, Lalb_Chr11g0065541, Lalb_Chr09g0328461, Lalb_Chr02g0156871, Lalb_Chr06g0164741, Lalb_Chr19g0139921, Lalb_Chr04g0262601, Lalb_Chr18g0054161, Lalb_Chr12g0205371, Lalb_Chr05g0217931, Lalb_Chr21g0307781,
Lalb_Chr16g0391241, Lalb_Chr17g0343901, Lalb_Chr10g0103801, Lalb_Chr06g0171981, Lalb_Chr03g0026901, Lalb_Chr09g0321711, Lalb_Chr21g0306151, Lalb_Chr07g0193991, Lalb_Chr11g0065771, Lalb_Chr06g0164761, Lalb_Chr09g0328471, Lalb_Chr10g0101941, Lalb_Chr16g0376591, Lalb_Chr25g0289081, Lalb_Chr08g0239161, Lalb_Chr25g0278581, Lalb_Chr06g0164121, Lalb_Chr20g0122021, Lalb_Chr15g0085591, Lalb_Chr21g0311791, Lalb_Chr09g0326261, Lalb_Chr17g0343911, Lalb_Chr17g0343921, Lalb_Chr02g0156081, Lalb_Chr13g0300371,
Lalb_Chr05g0211251, Lalb_Chr13g0294951, Lalb_Chr02g0150311, Lalb_Chr05g0216711, Lalb_Chr12g0199321, Lalb_Chr04g0251741, Lalb_Chr13g0301931, Lalb_Chr20g0122031, Lalb_Chr17g0349331, Lalb_Chr07g0193551, Lalb_Chr07g0186761, Lalb_Chr25g0279621, Lalb_Chr11g0067431, Lalb_Chr07g0180261, Lalb_Chr02g0143921, Lalb_Chr07g0180391, Lalb_Chr05g0211281, Lalb_Chr08g0241871, Lalb_Chr03g0026911, Lalb_Chr06g0171591, Lalb_Chr06g0172751, Lalb_Chr19g0128831, Lalb_Chr09g0319731, Lalb_Chr19g0124151, Lalb_Chr02g0142261,
Lalb_Chr20g0121341, Lalb_Chr03g0034511, Lalb_Chr09g0319721, Lalb_Chr13g0302901, Lalb_Chr17g0341871, Lalb_Chr12g0209631, Lalb_Chr16g0379911, Lalb_Chr01g0004411, Lalb_Chr12g0197151, Lalb_Chr01g0018751

Secondary metabolism > betaines (3):
- Lalb_Chr07g0180731
- Lalb_Chr13g0297971
- Lalb_Chr07g0182521

Identifier: 9
Child terms with annotated genes: Secondary metabolism > terpenoids (102); Secondary metabolism > phenolics (85); Secondary metabolism > betaines (3)
